Organism: Brassica rapa
Source: MapMan bin assignment (PLAZA 5.0)

Pseudouridine synthase component Nap57/CBF5 (2):
BraA02t07631Z, BraA07t29994Z

Core component Gar1 (4):
BraA01t04550Z, BraA10t42874Z, BraA02t05436Z, BraA03t10192Z

Core component Nop10 (3):
BraA07t27818Z, BraA09t36936Z, BraA09t41273Z

Non-core component Nhp2/Naf1 (2):
BraA08t35631Z, BraA10t42477Z

MapMan bin: Protein biosynthesis > ribosome biogenesis > rRNA biosynthesis > post-transcriptional rRNA modification > pseudouridylation > H/ACA small nucleolar ribonucleoprotein (snoRNP) rRNA pseudouridylation complex
Identifier: 17.1.1.2.2.1
Parent bin: Protein biosynthesis > ribosome biogenesis > rRNA biosynthesis > post-transcriptional rRNA modification > pseudouridylation
Child terms with annotated genes: Protein biosynthesis > ribosome biogenesis > rRNA biosynthesis > post-transcriptional rRNA modification > pseudouridylation > H/ACA small nucleolar ribonucleoprotein (snoRNP) rRNA pseudouridylation complex > pseudouridine synthase component Nap57/CBF5 (2); Protein biosynthesis > ribosome biogenesis > rRNA biosynthesis > post-transcriptional rRNA modification > pseudouridylation > H/ACA small nucleolar ribonucleoprotein (snoRNP) rRNA pseudouridylation complex > core component Gar1 (4); Protein biosynthesis > ribosome biogenesis > rRNA biosynthesis > post-transcriptional rRNA modification > pseudouridylation > H/ACA small nucleolar ribonucleoprotein (snoRNP) rRNA pseudouridylation complex > core component Nop10 (3); Protein biosynthesis > ribosome biogenesis > rRNA biosynthesis > post-transcriptional rRNA modification > pseudouridylation > H/ACA small nucleolar ribonucleoprotein (snoRNP) rRNA pseudouridylation complex > non-core component Nhp2/Naf1 (2)
